Organism: Psilopogon haemacephalus. Proteins placed by automatic annotation (unreviewed entries).

Sub-pathway: FMN from riboflavin (ATP route)
Step 1 of 1: riboflavin kinase (EC 2.7.1.26). Genes: Rfk (PSIHAE_R13880, A0A7K9CBK3)
  riboflavin + ATP = FMN + ADP + H(+) [RHEA:14357]

Pathway: FMN biosynthesis (cofactor biosynthesis) in Psilopogon haemacephalus.
